# External stimuli response > pathogen > effector-triggered immunity (ETI) network > immunity suppressor protein (SOBER/TIPSY)

Organism: Panicum hallii
Source: MapMan bin assignment (PLAZA 5.0)

Genes assigned to this bin (3):
- Pahal.7G331400
- Pahal.7G331500
- Pahal.7G331600

Identifier: 26.9.2.6
Parent bin: External stimuli response > pathogen > effector-triggered immunity (ETI) network
